Path2Models BMID000000142014: Dioxin degradation
Organism: Caldicellulosiruptor obsidiansis (strain ATCC BAA-2073 / strain OB47)
2 reactions.
The model assigns no subsystems; reactions are grouped by the KEGG pathway of their KEGG reaction, so a group may be only a fragment of its pathway. Arrows are two-way because the pipeline did not curate directions.

reaction | equation | compartment | EC | gene rule | PMID
MNXR353_i: acetaldehyde:NAD+ oxidoreductase (CoA-acetylating) | H(+) + NADH(2-) + acetyl-CoA(4-) <-> CoA + acetaldehyde + NAD(+) | intracellular | 1.2.1.10 | - | -
MNXR59375_i: 4-Oxalocrotonate carboxy-lyase | H(+) + (3E)-2-oxohex-3-enedioate <-> CO(2) + 2-Hydroxy-2,4-pentadienoate | intracellular | 4.1.1.77 | - | -